Eed
Organism: Mus musculus (translated from human by orthology)
Modification: methylation
Protein name: Polycomb protein EED

Substrates and sites (the sources may list a subunit or partner of the modifying enzyme):
H3c1; H3c8; H3c10; H3c11: Lys28 [SIGNOR; PMID 24987060]
H3c2; H3c3; H3c4; H3c6; H3c7; H3c13; H3c14; H3c15: Lys28 [SIGNOR; PMID 24987060]